CTP biosynthesis via salvage pathway in Sphaeramia orbicularis

Class: Pyrimidine metabolism. Proteins placed by automatic annotation (unreviewed entries).

Sub-pathway: CTP from cytidine
Step 1 of 3: uridine/cytidine kinase (EC 2.7.1.48). Genes: uckl1a (A0A672ZFF0), uckl1b (A0A673A8B3), uck1 (A0A673AJ09), uck2b (A0A673AP56), uck2a (A0A673B3S0), si:ch211-243j20.2 (A0A673C262)
  uridine + ATP = UMP + ADP + H(+) [RHEA:16825]
  cytidine + ATP = CMP + ADP + H(+) [RHEA:24674]
Step 1 of 3: uridine/cytidine kinase (EC 2.7.1.48). Genes: uckl1b (A0A673AC69), uck1 (A0A673AI02), uck2b (A0A673ALG8), uck2a (A0A673B7K6), si:ch211-243j20.2 (A0A673C5U9)
  cytidine + ATP = CMP + ADP + H(+) [RHEA:24674]
  uridine + ATP = UMP + ADP + H(+) [RHEA:16825]
